MapMan bin: glycolysis > cytosolic branch > UGPase;misc > UDP glucosyl and glucoronyl transferases;cell wall > precursor synthesis;PS
Species: Chlamydomonas reinhardtii
Database: MapMan bin assignment (MapMan 3, JGI v5.5)
Parent bin: glycolysis > cytosolic branch > UGPase;misc > UDP glucosyl and glucoronyl transferases;cell wall
Child terms with annotated genes: glycolysis > cytosolic branch > UGPase;misc > UDP glucosyl and glucoronyl transferases;cell wall > precursor synthesis;PS > lightreaction (1)

glycolysis > cytosolic branch > UGPase;misc > UDP glucosyl and glucoronyl transferases;cell wall > precursor synthesis;PS > lightreaction (1):
CHLRE_07g345300v5
